A KEGG organism pathway
Organism: Bradyrhizobium cosmicum (Prokaryotes > Bacteria > Alphaproteobacteria > Bradyrhizobium)
Projected from a reference pathway through KEGG orthologs, so not all of it need apply to this organism.

[Reaction sequence 1 (genes listed for only part of it)]
(1) GTP => 2,5-Diamino-6-(5-phospho-D-ribosylamino)pyrimidin-4(3H)-one. GTP + 4 H2O <=> Formate + 2,5-Diamino-6-(5-phospho-D-ribosylamino)pyrimidin-4(3H)-one + 2 Orthophosphate (R00425, EC 3.5.4.25). Catalysed by 3,4-dihydroxy 2-butanone 4-phosphate synthase / GTP cyclohydrolase II: ribA (S23_53490).
(2) 2,5-Diamino-6-(5-phospho-D-ribosylamino)pyrimidin-4(3H)-one => 5-Amino-6-(5'-phosphoribosylamino)uracil. 2,5-Diamino-6-(5-phospho-D-ribosylamino)pyrimidin-4(3H)-one + H2O <=> 5-Amino-6-(5'-phosphoribosylamino)uracil + Ammonia (R03459, EC 3.5.4.26). Catalysed by diaminohydroxyphosphoribosylaminopyrimidine deaminase / 5-amino-6-(5-phosphoribosylamino)uracil reductase: ribD (S23_31780).
(3) 5-Amino-6-(5'-phosphoribosylamino)uracil => 5-Amino-6-(5'-phospho-D-ribitylamino)uracil. 5-Amino-6-(5'-phospho-D-ribitylamino)uracil + NADP+ <=> 5-Amino-6-(5'-phosphoribosylamino)uracil + NADPH + H+ (R03458, EC 1.1.1.193). Catalysed by diaminohydroxyphosphoribosylaminopyrimidine deaminase / 5-amino-6-(5-phosphoribosylamino)uracil reductase: ribD.
(4) 5-Amino-6-(5'-phospho-D-ribitylamino)uracil => 5-Amino-6-(1-D-ribitylamino)uracil. Reaction R07280. No gene is listed for this step.
(5) New starting compound: D-Ribulose 5-phosphate => L-3,4-Dihydroxybutan-2-one 4-phosphate. D-Ribulose 5-phosphate <=> L-3,4-Dihydroxybutan-2-one 4-phosphate + Formate (R07281, EC 4.1.99.12). Catalysed by 3,4-dihydroxy 2-butanone 4-phosphate synthase / GTP cyclohydrolase II: ribA.
(6) 5-Amino-6-(1-D-ribitylamino)uracil + L-3,4-Dihydroxybutan-2-one 4-phosphate => 6,7-Dimethyl-8-(D-ribityl)lumazine. 5-Amino-6-(1-D-ribitylamino)uracil + L-3,4-Dihydroxybutan-2-one 4-phosphate <=> 6,7-Dimethyl-8-(D-ribityl)lumazine + 2 H2O + Orthophosphate (R04457, EC 2.5.1.78). Catalysed by 6,7-dimethyl-8-ribityllumazine synthase: ribH (S23_31800), ribH (S23_60830).
(7) 6,7-Dimethyl-8-(D-ribityl)lumazine => Riboflavin. 2 6,7-Dimethyl-8-(D-ribityl)lumazine <=> Riboflavin + 5-Amino-6-(1-D-ribitylamino)uracil (R00066, EC 2.5.1.9). Catalysed by riboflavin synthase: ribE (S23_31790).
(8) Riboflavin => FMN. ATP + Riboflavin <=> ADP + FMN (R00549, EC 2.7.1.26). Catalysed by riboflavin kinase / FMN adenylyltransferase: ribF (S23_61130).
(9) FMN => FAD. ATP + FMN <=> Diphosphate + FAD (R00161, EC 2.7.7.2). Catalysed by riboflavin kinase / FMN adenylyltransferase: ribF.

[Further reactions]
- Reduced FMN => Dimethylbenzimidazole. Reduced FMN + Oxygen <=> Dimethylbenzimidazole + D-Erythrose 4-phosphate + H2O (R09083, EC 1.13.11.79). Catalysed by 5,6-dimethylbenzimidazole synthase: S23_47500.

This pathway is Riboflavin metabolism - Bradyrhizobium cosmicum.
KEGG pathway brs00740
Class: Metabolism > Metabolism of cofactors and vitamins
